MapMan bin: Protein biosynthesis > organelle machinery > mitochondrial ribosome > mitochondrial ribosome-associated proteins > regulatory protein (PPR336)
Species: Oryza sativa Kitaake
Database: MapMan bin assignment (PLAZA 5.0)
Identifier: 17.7.1.3.2
Parent bin: Protein biosynthesis > organelle machinery > mitochondrial ribosome > mitochondrial ribosome-associated proteins

Genes assigned to this bin (1):
- OsKitaake01g360400
